Tetrahydrofolate interconversion in Pantoea rodasii

Class: One-carbon metabolism. Proteins placed by automatic annotation (unreviewed entries).

Member: glycine hydroxymethyltransferase (EC 2.1.2.1). Genes: glyA (PRCB_22395, A0A2M9W7D1), glyA (PRCB_08725, A0A2M9WGT7)
  (6R)-5,10-methylene-5,6,7,8-tetrahydrofolate + glycine + H2O = (6S)-5,6,7,8-tetrahydrofolate + L-serine [RHEA:15481]
Member: methylenetetrahydrofolate reductase (NADH) (EC 1.5.1.54); methylenetetrahydrofolate reductase [NAD(P)H] (EC 1.5.1.20). Genes: metF (PRCB_12345, A0A2M9WCD8)
  (6S)-5-methyl-5,6,7,8-tetrahydrofolate + NAD(+) = (6R)-5,10-methylene-5,6,7,8-tetrahydrofolate + NADH + H(+) [RHEA:19821]
Member: methenyltetrahydrofolate cyclohydrolase (EC 3.5.4.9); methylenetetrahydrofolate dehydrogenase (NADP(+)) (EC 1.5.1.5). Genes: folD (PRCB_14430, A0A2M9WAQ1)
  (6R)-5,10-methenyltetrahydrofolate + H2O = (6R)-10-formyltetrahydrofolate + H(+) [RHEA:23700]
  (6R)-5,10-methylene-5,6,7,8-tetrahydrofolate + NADP(+) = (6R)-5,10-methenyltetrahydrofolate + NADPH [RHEA:22812]
